Pathway: Selenocompound metabolism - Dolosigranulum savutiense
KEGG pathway dst00450
Organism: Dolosigranulum savutiense (Prokaryotes > Bacteria > Bacilli > Dolosigranulum)
The steps and any description are KEGG's general ones. This genome's genes are matched to them by orthology.
Only part of this genome's gene assignments is listed here.
Class: Metabolism > Metabolism of other amino acids

Reactions
* Hydrogen selenide => Selenophosphoric acid. ATP + Hydrogen selenide + H2O <=> AMP + Selenophosphoric acid + Orthophosphate (R03595, EC 2.7.9.3). Catalysed by selenide, water dikinase: selD (VUQ06_05345).
* L-Seryl-tRNA(Sec) + Selenophosphoric acid => L-Selenocysteinyl-tRNA(Sec). L-Seryl-tRNA(Sec) + Selenophosphoric acid <=> L-Selenocysteinyl-tRNA(Sec) + Orthophosphate (R08219, EC 2.9.1.1). Catalysed by L-seryl-tRNA(Ser) seleniumtransferase: selA (VUQ06_05365).
* Selenohomocysteine => L-Selenomethionine. Selenohomocysteine + 5-Methyltetrahydropteroyltri-L-glutamate <=> L-Selenomethionine + Tetrahydropteroyltri-L-glutamate (R09365, EC 2.1.1.14). Catalysed by 5-methyltetrahydropteroyltriglutamate--homocysteine methyltransferase: metE (VUQ06_01865).
* L-Selenomethionine => Selenomethionyl-tRNA(Met). ATP + L-Selenomethionine + tRNA(Met) <=> AMP + Diphosphate + Selenomethionyl-tRNA(Met) (R04773, EC 6.1.1.10). Catalysed by methionyl-tRNA synthetase: metG (VUQ06_01975).
* Selenite => Hydrogen selenide. Hydrogen selenide + 3 NADP+ + 3 H2O <=> Selenite + 3 NADPH + 5 H+ (R03596, EC 1.8.1.9). Catalysed by thioredoxin reductase (NADPH): trxB (VUQ06_00865), trxB (VUQ06_05280).
* Methylselenic acid => Methaneselenol. 2 NADPH + 2 H+ + Methylselenic acid <=> 2 NADP+ + 2 H2O + Methaneselenol (R09372, EC 1.8.1.9). Catalysed by thioredoxin reductase (NADPH): trxB.
